Protein lipoylation via exogenous pathway in Oryzias melastigma

Class: Protein modification. Proteins placed by automatic annotation (unreviewed entries).

Other members. Genes: ENSOMEG00000016470.1 (A0A3B3CBF1)
